41447 (GEMsforTrophicLevels): Valine, leucine, and isoleucine metabolism
Organism: Seriola dumerili
58 reactions and 81 genes.

reaction | equation | compartment | EC | gene rule | PMID
HMR_3747 | AKG + valine => 3-methyl-2-oxobutyrate + glutamate | cytosol | 2.6.1.42 | bcat1 | -
Formation of 2-Hydroxy-Isovalerate | 3-methyl-2-oxobutyrate + H+ + NADH <=> NAD+ + 2-Hydroxy-Isovalerate | cytosol | 1.1.1.27 | ((ldhba or ldhbb) and ldha) or ldhba or ldha or uevld or ldhbb | 1429566
HMR_3777 | AKG + isoleucine => 2-oxo-3-methylvalerate + glutamate | cytosol | 2.6.1.42 | bcat1 | -
Formation of 2-Hydroxy-3-Methyl-Valerate | 2-oxo-3-methylvalerate + H+ + NADH <=> NAD+ + 2-Hydroxy-3-Methyl-Valerate | cytosol | 1.1.1.27 | ((ldhba or ldhbb) and ldha) or ldhba or ldha or uevld or ldhbb | 1429566
HMR_4797 | 2-methyl-3-oxopropanoate + H2O + NAD+ => 2 H+ + methylmalonate + NADH | cytosol | 1.2.1.3 | aldh7a1 or aldh9a1b or aldh2 or aldh3a2b or LOC111226283 or LOC111226286 or LOC111231960 | 10947204, 10989432, 1527093, 16683190, 8120000, 8155713, 8634152, 9787093
HMR_6923 | AKG + leucine => 4-methyl-2-oxopentanoate + glutamate | cytosol | 2.6.1.42, 2.6.1.6 | bcat1 | -
HMR_6924 | 4-methyl-2-oxopentanoate + O2 => beta-hydroxy-beta-methylbutyrate + CO2 | cytosol | 1.13.11.- | LOC111236740 or LOC111236750 or LOC111236756 | 11027593
HMR_6925 | 4-methyl-2-oxopentanoate + H+ + NADH <=> alpha-hydroxyisocaproic acid + NAD+ | cytosol | 1.1.1.- | cbr4 or bdh2 or rdh13 or LOC111232378 or ctbp1 or sdr16c5 or rdh14b or zgc:56622 or hsd11b1la or dhrs4 or sdr42e1 or hsd11b2 or sdr42e2 or zgc:113054 or rdh10a or LOC111225468 or akr1a1a or LOC111225464 or wwox or LOC111225847 or htatip2 or zgc:110366 or zgc:65997 or zgc:158868 or rdh14a or zgc:101765 or mdh1b or hsd17b14 or zgc:101858 or hsd3b7 or hsd17b8 | 6434570, 6688766
HMR_6927 | 2-methylglutaconic acid + CoA + H+ <=> 2-methylglutaconyl-CoA + H2O | mitochondria | 6.4.1.4 | mccc2 and mccc1 | 7059658
HMR_6926 | 2-methylglutaconyl-CoA + ADP + H+ + Pi <=> ATP + HCO3- + tiglyl-CoA | mitochondria | 6.4.1.4 | mccc2 and mccc1 | 7059658
HMR_3208 | ATP + HCO3- + propanoyl-CoA => ADP + H+ + methylmalonyl-CoA + Pi | mitochondria | 6.4.1.3 | pccb and pcca | 2740237, 6765947
HMR_3213 | methylmalonyl-CoA => (R)-methylmalonyl-CoA | mitochondria | 5.1.99.1 | mcee | 11481338, 2862845, 3071715, 13934211
HMR_3215 | (R)-methylmalonyl-CoA => succinyl-CoA | mitochondria | 5.4.99.2 | mmut | 2453061, 6124211, 9285782
HMR_8787 | H+ + methylmalonyl-CoA => CO2 + propanoyl-CoA | mitochondria | 4.1.1.9 | mlycd | -
HMR_3211 | propanoyl-CoA + ubiquinone => acrylyl-CoA + ubiquinol | mitochondria | 1.3.8.7 | acadm | 10502673, 3597357, 4062874
HMR_3796 | AMP + H+ + propanoyl-CoA <=> CoA + propinol adenylate | mitochondria | 6.2.1.1, 6.2.1.17 | acss1 or acss2 or acss3 | 10843999, 1924964, 2009071, 2884217, 7341659
(S)-Methylmalonyl Coenzyme A Hydrolase | H2O + methylmalonyl-CoA <=> CoA + H+ + methylmalonate | mitochondria | 3.1.2.17 | - | 3071714, 6885824
HMR_3763 | CoA + H+ + methylmalonate => (R)-methylmalonyl-CoA + H2O | mitochondria | 3.1.2.17, 1.2.1.18 | aldh6a1 or LOC111238551 | 3071714, 6885824
HMR_3773 | 3-methylcrotonyl-CoA + ATP + HCO3- => 3-methylglutaconyl-CoA + ADP + H+ + Pi | mitochondria | 6.4.1.4 | mccc2 and mccc1 | 11401427
HMR_3775 | 3-methylglutaconyl-CoA + H2O <=> HMG-CoA | mitochondria | 4.2.1.18 | auh | 3071703
Formation of 3-Methyl-Glutaconate | 3-methylglutaconyl-CoA + H2O => CoA + H+ + 3-Methyl-Glutaconate | mitochondria | - | - | 7603789
HMR_3783 | 2-methylbutyryl-CoA + ubiquinone <=> tiglyl-CoA + ubiquinol | mitochondria | 1.3.8.1, 1.3.99.12 | acads or acadsb | 6401712
HMR_3785 | H2O + tiglyl-CoA => (S)-3-hydroxy-2-methylbutyryl-CoA | mitochondria | 4.2.1.17 | hadhab and ehhadh and echs1 | 10671535, 12467702
HMR_3823 | (S)-3-hydroxy-2-methylbutyryl-CoA + NAD+ <=> 2-methylacetoacetyl-CoA + H+ + NADH | mitochondria | 1.1.1.178, 1.1.1.35 | hadh or hsd17b10 | 10329704, 7639524, 8687463
HMR_3206 | 2-methylacetoacetyl-CoA + CoA => acetyl-CoA + propanoyl-CoA | mitochondria | 2.3.1.16 | hadhb and hadhab and acaa2 | 10064897, 1121274, 15043762, 2575092, 6378901, 7958339
Acetylation of Isoleucine | acetyl-CoA + isoleucine => CoA + H+ + Acetyl Isoleucine (Chemspider Id: 9964364) | mitochondria | - | - | 24816252
Acetylation of Leucine | acetyl-CoA + leucine => CoA + H+ + N-Acetylleucine | mitochondria | - | - | 24816252
Formation of 2-Methyl-3-Hydroxy-Butyrate | (S)-3-hydroxy-2-methylbutyryl-CoA + H2O => CoA + H+ + 2-Methyl-3-Hydroxy-Butyrate | mitochondria | - | - | 10755375, 1861461, 8487503
HMR_3769 | 3-methylcrotonyl-CoA + ubiquinol <=> isovaleryl-CoA + ubiquinone | mitochondria | 1.3.8.4 | ivd | 3597357, 9214289
HMR_3790 | 2-methyl-3-oxopropanoate + H2O + O2 => H+ + H2O2 + methylmalonate | cytosol | 1.2.3.1 | aox6 | 11569919, 16143537
3-Hydroxyisobutyryl Coenzyme A Hydrolase, Mitochondrial | H2O + (S)-3-Hydroxyisobutyryl Coenzyme A => 3-hydroxyisobutyrate + CoA + H+ | mitochondria | 3.1.2.4 | - | 8824301
HMR_3757 | 3-hydroxyisobutyrate + NAD+ => 2-methyl-3-oxopropanoate + H+ + NADH | mitochondria | 1.1.1.31, 1.1.1.35 | hibadhb or hadh or hsd17b10 | 10329704, 10989433, 16466957, 16794601, 6773478, 8313870, 8687463
HMR_3761 | 2-methyl-3-oxopropanoate + CoA + NAD+ => (R)-methylmalonyl-CoA + H+ + NADH | mitochondria | 1.2.1.18 | aldh6a1 or LOC111238551 | 10989432, 2768248
HMR_3795 | 2-methyl-3-oxopropanoate + CoA + NAD+ => CO2 + NADH + propanoyl-CoA | mitochondria | 1.2.1.27 | aldh6a1 or LOC111238551 | 10989432, 1527093, 2768248, 8120000
HMR_8088 | 2-methyl-3-oxopropanoate + glutamate <=> AKG + L-3-amino-isobutanoate | mitochondria | 2.6.1.22 | abat | -
HMR_3744 | AKG + valine => 3-methyl-2-oxobutyrate + glutamate | mitochondria | 2.6.1.42 | bcat2 | 12234469, 12504794, 8938168, 9681479, 974100
HMR_3748 | 3-methyl-2-oxobutyrate + CoA + NAD+ => CO2 + isobutyryl-CoA + NADH | mitochondria | 1.2.1.25 | bckdha and tmem91 and bckdhb | -
HMR_6417 | CoA + S-(2-methylpropanoyl)-dihydrolipoamide <=> dihydrolipoamide + isobutyryl-CoA | mitochondria | 2.3.1.168 | dbt | 9665099, 2699399
HMR_3751 | isobutyryl-CoA + ubiquinone => methacrylyl-CoA + ubiquinol | mitochondria | 1.3.8.1, 1.3.99.12 | acads or acadsb | 12855692, 6401712, 6874697, 3597357
HMR_3753 | H2O + methacrylyl-CoA => 3-hydroxyisobutyryl-CoA | mitochondria | 4.2.1.17 | hadhab and ehhadh and echs1 | 10671535, 12467702
HMR_3755 | 3-hydroxyisobutyryl-CoA + H2O => 3-hydroxyisobutyrate + CoA + H+ | mitochondria | 3.1.2.4 | hibch | 11580916, 8188708
HMR_6416 | 3-methyl-2-oxobutyrate + H+ + lipoamide => CO2 + S-(2-methylpropanoyl)-dihydrolipoamide | mitochondria | 1.2.4.4 | bckdha and tmem91 and bckdhb | 11839747, 12387880, 15576032
HMR_3792 | 2-methyl-3-oxopropanoate + glutamate <=> AKG + D-3-amino-isobutanoate | mitochondria | 2.6.1.22, 2.6.1.40 | LOC111234704 or agxt2 or abat | 5773299
HMR_3778 | AKG + isoleucine => 2-oxo-3-methylvalerate + glutamate | mitochondria | 2.6.1.42 | bcat2 | 12234469, 12504794, 8938168, 9681479, 974100
HMR_6419 | 2-oxo-3-methylvalerate + H+ + lipoamide => CO2 + S-(2-methylbutanoyl)-dihydrolipoamide | mitochondria | 1.2.4.4 | bckdha and tmem91 and bckdhb | 11839747, 12387880, 15576032
HMR_6420 | CoA + S-(2-methylbutanoyl)-dihydrolipoamide => 2-methylbutyryl-CoA + dihydrolipoamide | mitochondria | 2.3.1.168 | dbt | 1943690
HMR_3780 | 2-oxo-3-methylvalerate + CoA + NAD+ => 2-methylbutyryl-CoA + CO2 + NADH | mitochondria | 1.2.1.25 | bckdha and tmem91 and bckdhb | -
HMR_3765 | AKG + leucine => 4-methyl-2-oxopentanoate + glutamate | mitochondria | 2.6.1.42, 2.6.1.6 | bcat2 | 12234469, 12504794, 8938168, 9681479, 974100
HMR_6421 | 4-methyl-2-oxopentanoate + H+ + lipoamide => CO2 + S-(3-methylbutanoyl)-dihydrolipoamide | mitochondria | 1.2.4.4 | bckdha and tmem91 and bckdhb | 11839747, 12387880, 15576032
HMR_6422 | CoA + S-(3-methylbutanoyl)-dihydrolipoamide => dihydrolipoamide + isovaleryl-CoA | mitochondria | 2.3.1.168 | dbt | 1943690
HMR_3767 | 4-methyl-2-oxopentanoate + CoA + NAD+ => CO2 + isovaleryl-CoA + NADH | mitochondria | 1.2.1.25 | bckdha and tmem91 and bckdhb | -
HMR_3759 | 2-methyl-3-oxopropanoate + H2O + NAD+ => 2 H+ + methylmalonate + NADH | mitochondria | 1.2.1.3, 1.2.3.1 | aldh7a1 or aldh9a1b or aldh2 or aox6 or aldh3a2b or LOC111226283 or LOC111226286 or LOC111231960 | 10947204, 10989432, 1527093, 16683190, 8120000, 8155713, 8634152, 9787093
Methylmalonyl Coenzyme A Decarboxylase | H+ + methylmalonyl-CoA => CO2 + propanoyl-CoA | cytosol | 4.1.1.9 | mlycd | 12123667, 12955715
Methylmalonyl Coenzyme A Decarboxylase, Peroxisomal | H+ + methylmalonyl-CoA => CO2 + propanoyl-CoA | peroxisome | 4.1.1.9 | mlycd | 12123667, 12955715
Glycine N-Acyltransferase, Phenylacetate | glycine + phenylacetyl-CoA => CoA + H+ + Phenylacetylglycine_phacgly | cytosol | 2.3.1.13 | - | -
Formation of 3-Hydroxy-3-Methyl-Glutarate | H2O + HMG-CoA => CoA + H+ + 3-Hydroxy-3-Methyl-Glutarate | cytosol | - | - | 11755680, 20470824
Formation of 3-Methyl-Glutarate | H+ + NADPH + 3-Methyl-Glutaconate => NADP+ + 3-Methyl-Glutarate | cytosol | - | - | 20882351, 21050883
Formation of 3-Hydroxy-Isovalerate | H2O + 3-Hydroxyisovaleryl Coenzyme A => CoA + H+ + 3-Hydroxyisovaleric Acid | mitochondria | - | - | 4684367, 7116632